Organism: Oryza sativa Kitaake
Source: MapMan bin assignment (PLAZA 5.0)

Genes assigned to this bin (1):
- OsKitaake01g432900

MapMan bin: Cytoskeleton organisation > cytoskeleton-plasma membrane-cell wall interface > microtubule - plasma membrane linkage regulator (IQD13)
Identifier: 20.6.2
Parent bin: Cytoskeleton organisation > cytoskeleton-plasma membrane-cell wall interface
